One subsystem of Gut microbiome atlas model msp_0954, a genome-scale metabolic model of unclassified Sutterellaceae (metagenomic species pangenome msp_0954): 6 reactions.
The model file names no subsystems; reactions are grouped by the subsystem or pathway that their identifiers have in BiGG, VMH, KEGG or MetaCyc, so a group may be only a fragment of its pathway.

1. (S)-3-Hydroxydodecanoyl-CoA hydro-lyase, EC 4.2.1.17, 4.2.1.74
   (S)-3-Hydroxydodecanoyl-CoA <=> H2O + (2E)-Dodecenoyl-CoA  (cytosol)

2. (S)-3-Hydroxyhexadecanoyl-CoA hydro-lyase, EC 4.2.1.17, 4.2.1.74
   (S)-3-Hydroxyhexadecanoyl-CoA <=> H2O + (2E)-Hexadecenoyl-CoA  (cytosol)

3. (S)-3-Hydroxytetradecanoyl-CoA hydro-lyase, EC 4.2.1.17, 4.2.1.74
   (S)-3-Hydroxytetradecanoyl-CoA <=> H2O + (2E)-Tetradecenoyl-CoA  (cytosol)

4. (S)-Hydroxydecanoyl-CoA hydro-lyase, EC 4.2.1.17, 4.2.1.74
   (S)-Hydroxydecanoyl-CoA <=> H2O + (2E)-Decenoyl-CoA  (cytosol)

5. (S)-Hydroxyoctanoyl-CoA hydro-lyase, EC 4.2.1.17, 4.2.1.74
   (S)-Hydroxyoctanoyl-CoA <=> H2O + (2E)-Octenoyl-CoA  (cytosol)

6. (S)-Hydroxyhexanoyl-CoA hydro-lyase, EC 4.2.1.17, 4.2.1.74
   (S)-Hydroxyhexanoyl-CoA <=> H2O + (2E)-Hexenoyl-CoA  (cytosol)

Subsystem: Fatty acid elongation